Protein homeostasis > ubiquitin-proteasome system > 26S proteasome > 19S regulatory particle > non-ATPase components > regulatory component RPN12
Oryza sativa ssp. japonica, MapMan bin assignment (PLAZA 5.0)

Identifier: 19.2.5.2.2.11
Parent bin: Protein homeostasis > ubiquitin-proteasome system > 26S proteasome > 19S regulatory particle > non-ATPase components

Genes assigned to this bin (1):
- LOC4343069 (26S proteasome non-ATPase regulatory subunit 8 homolog A)
